CTP biosynthesis via de novo pathway in Porphyromonas crevioricanis

Class: Pyrimidine metabolism. Proteins placed by automatic annotation (unreviewed entries).

Sub-pathway: UDP from UMP (UMPK route)
Step 1 of 1: UMP kinase (EC 2.7.4.22). Genes: pyrH (NCTC12858_00535, A0A0A2G1S2)
  UMP + ATP = UDP + ADP [RHEA:24400]

Sub-pathway: CTP from UDP
Step 2 of 2: CTP synthase (glutamine hydrolyzing) (EC 6.3.4.2). Genes: pyrG (NCTC12858_01545, A0A2X4PLJ7)
  UTP + L-glutamine + ATP + H2O = CTP + L-glutamate + ADP + phosphate + 2 H(+) [RHEA:26426]
  UTP + NH4(+) + ATP = CTP + ADP + phosphate + 2 H(+) [RHEA:16597]
  L-glutamine + H2O = L-glutamate + NH4(+) [RHEA:15889]
